Organism: Parabacteroides goldsteinii dnLKV18
Category: Metabolite Pathway / Metabolic
Propagated by homology from SMP0000983

Summary
The glyoxylate cycle starts with the interaction of Acetyl-Coa with a water molecule and Oxalacetic acid interact through a Citrate synthase resulting in a release of a coenzyme a and citric acid. The citric acid gets dehydrated through a citrate hydro-lyase resulting in the release of a water molecule and cis-Aconitic acid. The cis-Aconitic acid is then hydrated in an reversible reaction through an aconitate hydratase resulting in an Isocitric acid. The isocitric acid then interacts in a reversible reaction through isocitrate lyase resulting in the release of a succinic acid and a glyoxylic acid. The glyoxylic acid then reacts in a reversible reaction with an acetyl-coa, and a water molecule in a reversible reaction, resulting in a release of a coenzyme A, a hydrogen ion and an L-malic acid. The L-malic acid interacts in a reversible reaction through a NAD driven malate dehydrogenase resulting in the release of NADH, a hydrogen ion and an Oxalacetic acid.

Reactions among these elements
1. Water + cis-Aconitic acid <=> Isocitric acid; catalysed by aconitate hydratase
2. Water + cis-Aconitic acid <=> Citric acid; catalysed by aconitate hydratase
3. L-Malic acid + NAD => Oxalacetic acid + NADH + Hydrogen Ion; catalysed by malate dehydrogenase, Malate dehydrogenase
4. Oxalacetic acid + Water + Acetyl-CoA => Citric acid + Coenzyme A + Hydrogen Ion; catalysed by citrate synthase
5. Oxalacetic acid => Citric acid
6. cis-Aconitic acid => trans-Aconitic acid

Proteins
Citrate synthase; 3-isopropylmalate dehydratase; aconitate hydratase; Malate dehydrogenase; dTDP-4-dehydrorhamnose reductase

Genes in the diagram
C803_04608, C803_01392, C803_02566, C803_01394, mdh, C803_04435

Compounds and other labels in the diagram
3-isopropylmalate dehydratase; Acetyl-CoA; cis-Aconitic acid; Citric acid; Coenzyme A; Glyoxylic acid; Hydrogen Ion; Hydroxypropanedioic acid; Isocitric acid; L-Malic acid; Magnesium; Malate ; NAD; NADH; Oxalacetic acid; Protein; Succinic acid; trans-Aconitic acid; Water

Pathway: Secondary Metabolites: Glyoxylate Cycle (SMP0444178)